Gluconeogenesis in Acanthamoeba castellanii str. Neff

Class: Carbohydrate biosynthesis. Proteins placed by automatic annotation (unreviewed entries).

Member: triose-phosphate isomerase (EC 5.3.1.1). Genes: ACA1_191150 (L8GE90)
  D-glyceraldehyde 3-phosphate = dihydroxyacetone phosphate [RHEA:18585]
Member: phosphoenolpyruvate carboxykinase (ATP) (EC 4.1.1.49). Genes: ACA1_231010 (L8H852)
  oxaloacetate + ATP = phosphoenolpyruvate + ADP + CO2 [RHEA:18617]
Member: pyruvate carboxylase (EC 6.4.1.1). Genes: ACA1_002300 (L8GTX8)
  hydrogencarbonate + pyruvate + ATP = oxaloacetate + ADP + phosphate + H(+) [RHEA:20844]
